Organism: Callithrix jacchus

Receptors in cell-cell communication lists:
- FLT1: listed by ConnectomeDB2025; inferred from the human pair; PMID 14684734, 7929268, 9452434
- NRP1: listed by ConnectomeDB2025; inferred from the human pair; PMID 11986311
- NRP2: listed by ConnectomeDB2025; inferred from the human pair; PMID 10748121

Ligand: PGF